L-leucine biosynthesis in Phytophthora megakarya

Class: Amino-acid biosynthesis. Proteins placed by automatic annotation (unreviewed entries).

Other members. Genes: PHMEG_000807 (A0A225X236)
